Organism: Solanum tuberosum
Source: MapMan bin assignment (PLAZA 5.0)

Genes assigned to this bin (4):
LOC102584062 PGSC0003DMG400003487 PGSC0003DMG400016734 PGSC0003DMG400043827

MapMan bin: Protein modification > glycosylation > N-linked glycosylation > DPMS dolichol-phosphate-mannose synthase complex > membrane-anchor component DPMS2
Identifier: 18.1.1.2.2
Parent bin: Protein modification > glycosylation > N-linked glycosylation > DPMS dolichol-phosphate-mannose synthase complex
